One subsystem of AGORA2 Emergencia timonensis DSM 101844, a genome-scale metabolic model of Emergencia timonensis DSM 101844, version 2.01: 9 reactions and 35 genes.

- L-alanine + H2O + NAD+ <=> H+ + NADH + Ammonium + Pyruvate in the cytosol. Alanine dehydrogenase (EC 1.4.1.1), encoded by BN6539_RS02440.
- L-alanine <=> D-alanine in the cytosol. Alanine Racemase (EC 5.1.1.1), encoded by (alr [BN6539_RS02780] or alr [BN6539_RS10300] or alr [BN6539_RS04015]) or (BN6539_RS06025 or BN6539_RS02145 or cuyB [BN6539_RS17655]).
- 2 D-alanine + ATP => ADP + D-Alanyl-D-alanine + H+ + phosphate in the cytosol. D-alanine--D-alanine ligase (EC 6.3.2.4), encoded by BN6539_RS05005.
- D-aspartate <=> L-aspartate in the cytosol. aspartase racemase (EC 5.1.1.13), encoded by BN6539_RS06025 or BN6539_RS02145 or cuyB [BN6539_RS17655].
- L-aspartate + ATP + L-citrulline => AMP + N(omega)-(L-Arginino)succinate + H+ + Diphosphate in the cytosol. Argininosuccinate Synthase (EC 6.3.4.5), encoded by BN6539_RS00500.
- N(omega)-(L-Arginino)succinate <=> L-arginine + Fumarate in the cytosol. Argininosuccinate Lyase (EC 4.3.2.1), encoded by argH [BN6539_RS10260].
- L-aspartate + ATP + Ammonium => AMP + L-asparagine + H+ + Diphosphate in the cytosol. asparagine synthetase (EC 6.3.1.1), encoded by asnA [BN6539_RS20050].
- L-asparagine + H2O => L-aspartate + Ammonium in the cytosol. L-Asparagine Amidohydrolase / Cyanoamino Acid Metabolism / Nitrogen Metabolism Ec:3.5.1.1 Ec:3.5.1.38, encoded by ansA [BN6539_RS01965].
- 2-Oxoglutarate + L-aspartate <=> L-glutamate + Oxaloacetate in the cytosol. Aspartate Transaminase (EC 2.6.1.1), encoded by (BN6539_RS00640 or BN6539_RS13885 or BN6539_RS08815 or BN6539_RS20490 or BN6539_RS17450 or BN6539_RS01640 or BN6539_RS01510 or BN6539_RS01530 or BN6539_RS15310 or BN6539_RS12550 or BN6539_RS11170 or BN6539_RS14045 or BN6539_RS07815 or BN6539_RS08810 or BN6539_RS02345 or BN6539_RS16430 or BN6539_RS08590 or BN6539_RS03875 or BN6539_RS09715 or BN6539_RS00425 or BN6539_RS17725 or BN6539_RS17055 or BN6539_RS14270 or BN6539_RS08600 or BN6539_RS20760) or (BN6539_RS12550 or BN6539_RS02345 or BN6539_RS03875 or BN6539_RS20760 or BN6539_RS01530).

Genes: BN6539_RS05005, BN6539_RS02440, alr, BN6539_RS06025, BN6539_RS02145, cuyB, argH, BN6539_RS00500, asnA, BN6539_RS00640, BN6539_RS13885, BN6539_RS08815, BN6539_RS20490, BN6539_RS17450, BN6539_RS01640, BN6539_RS01510, BN6539_RS01530, BN6539_RS15310, BN6539_RS12550, BN6539_RS11170, BN6539_RS14045, BN6539_RS07815, BN6539_RS08810, BN6539_RS02345, BN6539_RS16430, BN6539_RS08590, BN6539_RS03875, BN6539_RS09715, BN6539_RS00425, BN6539_RS17725, BN6539_RS17055, BN6539_RS14270, BN6539_RS08600, BN6539_RS20760, ansA

Subsystem: Alanine and aspartate metabolism